S-adenosylmethioninamine biosynthesis in Amycolatopsis bartoniae

Class: Amine and polyamine biosynthesis. Proteins placed by automatic annotation (unreviewed entries).

Sub-pathway: S-adenosylmethioninamine from S-adenosyl-L-methionine
Step 1 of 1: adenosylmethionine decarboxylase (EC 4.1.1.50). Genes: speH (GCM10017566_66040, A0A8H9J2C8)
  S-adenosyl-L-methionine + H(+) = S-adenosyl 3-(methylsulfanyl)propylamine + CO2 [RHEA:15981]
